Cell cycle organisation > DNA replication > initiation > auxiliary factor (CDC45)
Digitaria exilis, MapMan bin assignment (PLAZA 5.0)

Identifier: 13.2.2.1
Parent bin: Cell cycle organisation > DNA replication > initiation

Genes assigned to this bin (4):
- Dexi8A01G0001450
- Dexi3A01G0001430
- Dexi8B01G0001330
- Dexi3B01G0001560
